Transport reactions in Vulpes vulpes (part 12 of 20)
Subsystem of 9627 (GEMsforTrophicLevels), a genome-scale metabolic model of Vulpes vulpes. It holds 4157 reactions and 602 genes.

reaction | equation | compartment | EC | gene rule | PMID
HMR_4903 | O2 [cytosol] ⇌ O2 [lysosome] | several | - | - | -
HMR_4907 | ADP [lysosome] + ATP [cytosol] → ADP [cytosol] + ATP [lysosome] | several | - | ENSVVUG00000004383 or AK9 or NME1 or NME4 or NME5 or LOC112919211 or NME7 or ENSVVUG00000028215 or NME6 | 1459, 18406340, 8132483, 14598172
HMR_4962 | N-acetylglucosamine [lysosome] → N-acetylglucosamine [cytosol] | several | - | - | 3988731, 6706970, 7050120
HMR_4960 | N-acetylglucosamine [cytosol] ⇌ N-acetylglucosamine [endoplasmic reticulum] | several | - | - | 3988731, 6706970, 7050120
HMR_4961 | N-acetylglucosamine [lysosome] ⇌ N-acetylglucosamine [endoplasmic reticulum] | several | - | - | 3988731, 6706970, 7050120
HMR_5047 | Pi [lysosome] → Pi [cytosol] | several | - | SLC25A19 | 8691743
HMR_5048 | arginine [lysosome] → arginine [cytosol] | several | - | SLC36A1 | 17466261, 7718542, 10049700, 10072483, 10391915, 10574970, 11004451, 11311135, 11389679, 11557028, 11564694, 11742812, 11827462, 12117417, 12824232, 14574404, 14770310, 7690540, 9751058, 9759917, 12883891, 16288981, 1904693, 4424190, 6432599, 9868191, 15465786, 16082501
HMR_5049 | asparagine [lysosome] → asparagine [cytosol] | several | - | SLC36A1 | 11452978
HMR_5050 | aspartate [lysosome] → aspartate [cytosol] | several | - | SLC36A1 | -
HMR_5051 | cysteine [lysosome] → cysteine [cytosol] | several | - | SLC36A1 | 911815
HMR_5052 | glutamine [lysosome] → glutamine [cytosol] | several | - | SLC36A1 | 11311135, 11742806, 15280038, 16785209, 9829974
HMR_5053 | glycine [lysosome] → glycine [cytosol] | several | - | SLC36A1 | 16171773, 911815
HMR_5054 | histidine [lysosome] → histidine [cytosol] | several | - | SLC36A1 | 14770310, 11004451, 15465786, 16082501, 17466261, 7718542, 10049700, 10072483, 10391915, 10574970, 11311135, 11389679, 11557028, 11564694, 11742812, 11827462, 12117417, 12824232, 14574404, 7690540, 9751058, 9759917, 12883891, 16288981, 1904693, 4424190, 6432599, 9868191
HMR_5055 | leucine [lysosome] → leucine [cytosol] | several | - | SLC36A1 | 911815, 12930836, 16288981
HMR_5056 | lysine [lysosome] → lysine [cytosol] | several | - | SLC36A1 | 17466261, 7718542, 10049700, 10072483, 10391915, 10574970, 11004451, 11311135, 11389679, 11557028, 11564694, 11742812, 11827462, 12117417, 12824232, 14574404, 14770310, 7690540, 9751058, 9759917, 12883891, 16288981, 1904693, 4424190, 6432599, 9868191, 15465786, 16082501
HMR_5057 | methionine [lysosome] → methionine [cytosol] | several | - | SLC36A1 | 12930836, 16288981, 911815, 10049700, 10574970, 11389679, 11557028, 11564694, 12824232, 14574404
HMR_5058 | phenylalanine [lysosome] → phenylalanine [cytosol] | several | - | SLC36A1 | 10049700, 10574970, 11389679, 11557028, 11564694, 12824232, 14574404
HMR_5059 | proline [lysosome] → proline [cytosol] | several | - | SLC36A1 | 11004451, 911815
HMR_5060 | serine [lysosome] → serine [cytosol] | several | - | SLC36A1 | 11004451, 911815
HMR_5061 | tryptophan [lysosome] → tryptophan [cytosol] | several | - | SLC36A1 | -
HMR_5062 | tyrosine [lysosome] → tyrosine [cytosol] | several | - | SLC36A1 or OCA2 | 12930836, 16288981, 911815, 10049700, 10574970, 11389679, 11557028, 11564694, 12824232, 14574404
HMR_5063 | valine [lysosome] → valine [cytosol] | several | - | SLC36A1 | -
HMR_5064 | alanine [lysosome] → alanine [cytosol] | several | - | SLC36A1 | 4684694, 911815
HMR_5065 | isoleucine [lysosome] → isoleucine [cytosol] | several | - | SLC36A1 | 11004451, 11078698, 11311135, 11742806, 16785209, 911815
HMR_5066 | threonine [lysosome] → threonine [cytosol] | several | - | SLC36A1 | 911815
HMR_5067 | glutamate [lysosome] → glutamate [cytosol] | several | - | SLC36A1 | -
HMR_5226 | GM2A [cytosol] → GM2A [lysosome] | several | - | - | -
HMR_5228 | apocytochrome-C [cytosol] → apocytochrome-C [lysosome] | several | - | - | -
HMR_5230 | LPL [cytosol] → LPL [lysosome] | several | - | - | -
HMR_7199: HMR 7199 | [protein]-L-serine [cytosol] ⇌ [protein]-L-serine [lysosome] | several | - | - | -
HMR_7198: HMR 7198 | [protein]-L-serine [lysosome] ⇌ [protein]-L-serine [endoplasmic reticulum] | several | - | - | -
HMR_7432: HMR 7432 | [protein]-L-serine [Golgi apparatus] ⇌ [protein]-L-serine [lysosome] | several | - | - | -
HMR_7252 | D-xylose [lysosome] → D-xylose [cytosol] | several | - | - | -
HMR_7283 | [protein]-L-asparagine [cytosol] ⇌ [protein]-L-asparagine [lysosome] | several | - | - | -
HMR_7284 | [protein]-L-asparagine [lysosome] ⇌ [protein]-L-asparagine [endoplasmic reticulum] | several | - | - | -
HMR_7430 | mannose [lysosome] → mannose [cytosol] | several | - | - | -
HMR_4973 | mannose [cytosol] ⇌ mannose [extracellular] | several | - | SLC2A2 or SLC2A1 | 12750891
HMR_4975 | mannose [extracellular] + Na+ [extracellular] → mannose [cytosol] + Na+ [cytosol] | several | - | SLC5A9 | -
HMR_7470 | UDP-N-acetyl-D-galactosamine [cytosol] ⇌ UDP-N-acetyl-D-galactosamine [lysosome] | several | - | - | -
HMR_7710 | adenine [cytosol] ⇌ adenine [lysosome] | several | - | SLC29A3 | -
HMR_7711: HMR 7711 | AMP [cytosol] ⇌ AMP [lysosome] | several | - | - | -
HMR_7720: HMR 7720 | CMP [cytosol] ⇌ CMP [lysosome] | several | - | - | -
HMR_7724: HMR 7724 | dTMP [cytosol] ⇌ dTMP [lysosome] | several | - | - | -
HMR_7730 | CoA [cytosol] ⇌ CoA [lysosome] | several | - | - | -
HMR_7732 | dephospho-CoA [cytosol] ⇌ dephospho-CoA [lysosome] | several | - | - | -
HMR_7762 | H2O2 [cytosol] ⇌ H2O2 [lysosome] | several | - | - | -
HMR_7799 | ATP [cytosol] + 3 H+ [cytosol] + H2O [cytosol] → ADP [cytosol] + 4 H+ [lysosome] + Pi [cytosol] | several | - | ATP6V0D2 or ATP6V0A4 or ATP6V0B or ATP6V0C or TCIRG1 or ATP6V0D1 or ATP6V1H or ATP6V0A1 or ATP6V0A2 or ATP6AP1 | -
HMR_7907 | de-Fuc form of PA6 [extracellular] → de-Fuc form of PA6 [lysosome] | several | - | - | -
HMR_7927 | 10-formyl-THF [cytosol] ⇌ 10-formyl-THF [lysosome] | several | - | - | -
HMR_8118 | pentaglutamyl-folate(DHF) [cytosol] → pentaglutamyl-folate(DHF) [lysosome] | several | - | - | -
HMR_8131 | dihydrofolate [cytosol] ⇌ dihydrofolate [lysosome] | several | - | - | -
HMR_8196 | beta-GalNAc-globoside [cytosol] ⇌ beta-GalNAc-globoside [lysosome] | several | - | - | -
HMR_8200 | alpha-GalNAc-globoside [cytosol] ⇌ alpha-GalNAc-globoside [lysosome] | several | - | - | -
HMR_8203 | globoside [cytosol] ⇌ globoside [lysosome] | several | - | - | -
HMR_8208 | sulfatide galactocerebroside [cytosol] ⇌ sulfatide galactocerebroside [lysosome] | several | - | - | -
HMR_8216 | digalactosylceramide [cytosol] ⇌ digalactosylceramide [lysosome] | several | - | - | -
HMR_8370 | N-acetylgalactosamine [lysosome] → N-acetylgalactosamine [cytosol] | several | - | - | -
HMR_8193 | N-acetylgalactosamine [cytosol] ⇌ N-acetylgalactosamine [Golgi apparatus] | several | - | - | -
ACGALtr: N-Acetylgalactosamine Export | N-acetylgalactosamine [cytosol] → N-acetylgalactosamine [extracellular] | several | - | - | 25901891
HMR_8491 | dAMP [cytosol] ⇌ dAMP [lysosome] | several | - | - | -
HMR_8588: HMR 8588 | maltose [cytosol] ⇌ maltose [lysosome] | several | - | - | -
HMR_8590: HMR 8590 | maltotriose [cytosol] ⇌ maltotriose [lysosome] | several | - | - | -
HMR_8753 | methanol [cytosol] ⇌ methanol [lysosome] | several | - | - | -
HMR_8765 | galactose [lysosome] → galactose [cytosol] | several | - | - | -
HMR_4858 | galactose [cytosol] ⇌ galactose [extracellular] | several | - | SLC2A2 or SLC2A1 or SLC2A8 or SLC2A10 | 11780753, 11882499, 12750891, 16669350, 1701966, 3399500
HMR_8876 | galactose [extracellular] + Na+ [extracellular] → galactose [cytosol] + Na+ [cytosol] | several | - | SLC5A9 | -
GALt2_2: D-Galactose Transport via Proton Symport | galactose [extracellular] + 2 H+ [extracellular] ⇌ galactose [cytosol] + 2 H+ [cytosol] | several | 2.4.1.92 | SLC5A1 | 11024018, 11034615, 12748858, 2490366, 8063771
HMR_8877 | galactose [extracellular] + 2 Na+ [extracellular] → galactose [cytosol] + 2 Na+ [cytosol] | several | - | SLC5A1 | -
GALSGLT1le: Transport of D-Galactose from Extracellular Space to Cytosol of Mucosal Cells in Small Intestine | ATP [cytosol] + galactose [extracellular] + H2O [cytosol] + 2 Na+ [extracellular] → ADP [cytosol] + galactose [cytosol] + H+ [cytosol] + 2 Na+ [cytosol] + Pi [cytosol] | several | - | SLC5A1 | 20522896, 14642859
HMR_8858 | UDP [cytosol] ⇌ UDP [lysosome] | several | - | - | -
HMR_8875 | 6-deoxy-L-galactose [lysosome] → 6-deoxy-L-galactose [cytosol] | several | - | - | -
HMR_8885 | glucose [lysosome] → glucose [cytosol] | several | - | - | -
HMR_5029 | glucose [cytosol] ⇌ glucose [extracellular] | several | - | SLC2A12 or SLC2A2 or SLC2A1 or SLC2A8 or SLC2A9 or SLC2A10 or SLC2A11 or LOC112924672 or SLC2A6 or SLC2A4 or SLC5A2 | 11780753, 11780754, 11882499, 16314530, 16669350, 9770484
HMR_5450 | glucose [extracellular] + Na+ [extracellular] → glucose [cytosol] + Na+ [cytosol] | several | - | SLC5A12 or SLC5A11 or SLC5A9 or SLC5A2 or SLC5A10 | 12748858
HMR_7675 | glucose [cytosol] ⇌ glucose [Golgi apparatus] | several | - | SLC2A1 | -
HMR_5027 | glucose [cytosol] ⇌ glucose [endoplasmic reticulum] | several | - | SLC2A1 | 11780753, 11780754, 11882499, 16314530, 16669350, 9770484
GLCMter: Glucose Transport via Membrane Vesicle | glucose [endoplasmic reticulum] → glucose [extracellular] | several | 3.2.1.31 | - | 11882499
HMR_8884 | glucose [extracellular] + 2 Na+ [extracellular] → glucose [cytosol] + 2 Na+ [cytosol] | several | - | SLC5A1 | -
GLCt2_2: Transport of D-Glucose  via Proton Symport | glucose [extracellular] + 2 H+ [extracellular] ⇌ glucose [cytosol] + 2 H+ [cytosol] | several | 3.2.1.50 | SLC5A1 | 11024018, 11034615, 12748858, 2490366, 8063771
GLCSGLT1le: Transport of D-Glucose from Extracellular Space to Cytosol of Mucosal Cells in Small Intestine | ATP [cytosol] + glucose [extracellular] + H2O [cytosol] + 2 Na+ [extracellular] → ADP [cytosol] + glucose [cytosol] + H+ [cytosol] + 2 Na+ [cytosol] + Pi [cytosol] | several | - | SLC5A1 | 20522896, 14642859
HMR_8908 | H+ [cytosol] + L-iduronic acid [cytosol] ⇌ H+ [lysosome] + L-iduronic acid [lysosome] | several | - | SLC17A5 | -
HMR_9672 | fatty acid pool [lysosome] → fatty acid pool [cytosol] | several | - | - | -
HMR_8720 | fatty acid pool [cytosol] → fatty acid pool [extracellular] | several | - | - | -
HMR_10039: fatty acid pool transport (Cytosol to Peroxisome) | fatty acid pool [cytosol] ⇌ fatty acid pool [peroxisome] | several | - | - | -
HMR_0612 | CDP-diacylglycerol-LD-PI pool [lysosome] → CDP-diacylglycerol-LD-PI pool [endoplasmic reticulum] | several | - | - | -
HMR_5248 | TAG-LD pool [lysosome] → TAG-LD pool [endoplasmic reticulum] | several | - | - | 10856719
HMR_0664 | TAG-LD pool [cytosol] ⇌ TAG-LD pool [endoplasmic reticulum] | several | - | DAGLA or DAGLB | 10856719
HMR_5250 | PI pool [lysosome] → PI pool [endoplasmic reticulum] | several | - | - | -
HMR_0467: HMR 0467 | PI pool [cytosol] ⇌ PI pool [endoplasmic reticulum] | several | - | - | -
HMR_5251 | PC-LD pool [lysosome] → PC-LD pool [endoplasmic reticulum] | several | - | - | -
HMR_0461 | PC-LD pool [cytosol] ⇌ PC-LD pool [endoplasmic reticulum] | several | - | ENSVVUG00000011575 | -
HMR_5252 | PE-LD pool [lysosome] → PE-LD pool [endoplasmic reticulum] | several | - | - | -
HMR_0464 | PE-LD pool [cytosol] ⇌ PE-LD pool [endoplasmic reticulum] | several | - | - | -
PEHSFABPe: Transport of Lysophosphatidylethanolamine | 2 PE-LD pool [cytosol] ⇌ 2 PE-LD pool [endoplasmic reticulum] | several | - | FABP1 | 9555061, 9054409, 9082452
HMR_5253 | PS-LD pool [lysosome] → PS-LD pool [endoplasmic reticulum] | several | - | - | -
HMR_0466 | PS-LD pool [cytosol] ⇌ PS-LD pool [endoplasmic reticulum] | several | - | - | -
HMR_5255 | 2-lysolecithin pool [lysosome] → 2-lysolecithin pool [endoplasmic reticulum] | several | - | - | -
HMR_0462 | 2-lysolecithin pool [cytosol] ⇌ 2-lysolecithin pool [endoplasmic reticulum] | several | - | - | -
HMR_9738 | (10Z)-heptadecenoic acid [lysosome] → (10Z)-heptadecenoic acid [cytosol] | several | - | - | -
HMR_9739 | (11Z,14Z)-eicosadienoic acid [lysosome] → (11Z,14Z)-eicosadienoic acid [cytosol] | several | - | - | -
HMR_9740 | (11Z,14Z,17Z)-eicosatrienoic acid [lysosome] → (11Z,14Z,17Z)-eicosatrienoic acid [cytosol] | several | - | - | -
HMR_9741 | (13Z)-eicosenoic acid [lysosome] → (13Z)-eicosenoic acid [cytosol] | several | - | - | -
HMR_9742 | (13Z)-octadecenoic acid [lysosome] → (13Z)-octadecenoic acid [cytosol] | several | - | - | -
HMR_9743 | (13Z,16Z)-docosadienoic acid [lysosome] → (13Z,16Z)-docosadienoic acid [cytosol] | several | - | - | -
HMR_9744 | (4Z,7Z,10Z,13Z,16Z)-DPA [lysosome] → (4Z,7Z,10Z,13Z,16Z)-DPA [cytosol] | several | - | - | -
HMR_9745 | (6Z,9Z)-octadecadienoic acid [lysosome] → (6Z,9Z)-octadecadienoic acid [cytosol] | several | - | - | -
HMR_9746 | (6Z,9Z,12Z,15Z,18Z)-TPA [lysosome] → (6Z,9Z,12Z,15Z,18Z)-TPA [cytosol] | several | - | - | -
HMR_9747 | (6Z,9Z,12Z,15Z,18Z,21Z)-THA [lysosome] → (6Z,9Z,12Z,15Z,18Z,21Z)-THA [cytosol] | several | - | - | -
HMR_9748 | (7Z)-octadecenoic acid [lysosome] → (7Z)-octadecenoic acid [cytosol] | several | - | - | -
HMR_9749 | (7Z)-tetradecenoic acid [lysosome] → (7Z)-tetradecenoic acid [cytosol] | several | - | - | -
HMR_9750 | (9E)-tetradecenoic acid [lysosome] → (9E)-tetradecenoic acid [cytosol] | several | - | - | -
HMR_9751 | (9Z,12Z,15Z,18Z)-TTA [lysosome] → (9Z,12Z,15Z,18Z)-TTA [cytosol] | several | - | - | -
HMR_9752 | (9Z,12Z,15Z,18Z,21Z)-TPA [lysosome] → (9Z,12Z,15Z,18Z,21Z)-TPA [cytosol] | several | - | - | -
HMR_9753 | 10,13,16,19-docosatetraenoic acid [lysosome] → 10,13,16,19-docosatetraenoic acid [cytosol] | several | - | - | -
HMR_9754 | 10,13,16-docosatriynoic acid [lysosome] → 10,13,16-docosatriynoic acid [cytosol] | several | - | - | -
HMR_9755 | 12,15,18,21-tetracosatetraenoic acid [lysosome] → 12,15,18,21-tetracosatetraenoic acid [cytosol] | several | - | - | -
HMR_9756 | 13,16,19-docosatrienoic acid [lysosome] → 13,16,19-docosatrienoic acid [cytosol] | several | - | - | -
HMR_9757 | 7-palmitoleic acid [lysosome] → 7-palmitoleic acid [cytosol] | several | - | - | -
HMR_9758 | 8,11-eicosadienoic acid [lysosome] → 8,11-eicosadienoic acid [cytosol] | several | - | - | -
HMR_9759 | 9-eicosenoic acid [lysosome] → 9-eicosenoic acid [cytosol] | several | - | - | -
HMR_9760 | 9-heptadecylenic acid [lysosome] → 9-heptadecylenic acid [cytosol] | several | - | - | -
HMR_9761 | adrenic acid [lysosome] → adrenic acid [cytosol] | several | - | - | -
HMR_9762 | arachidonate [lysosome] → arachidonate [cytosol] | several | - | - | -
HMR_9763 | behenic acid [lysosome] → behenic acid [cytosol] | several | - | - | -
HMR_9764 | cerotic acid [lysosome] → cerotic acid [cytosol] | several | - | - | -
HMR_9765 | cis-cetoleic acid [lysosome] → cis-cetoleic acid [cytosol] | several | - | - | -
HMR_9766 | cis-erucic acid [lysosome] → cis-erucic acid [cytosol] | several | - | - | -
HMR_9767 | cis-gondoic acid [lysosome] → cis-gondoic acid [cytosol] | several | - | - | -
HMR_9768 | cis-vaccenic acid [lysosome] → cis-vaccenic acid [cytosol] | several | - | - | -
HMR_9769 | DHA [lysosome] → DHA [cytosol] | several | - | - | -
HMR_9770 | dihomo-gamma-linolenate [lysosome] → dihomo-gamma-linolenate [cytosol] | several | - | - | -
HMR_9771 | DPA [lysosome] → DPA [cytosol] | several | - | - | -
HMR_9772 | eicosanoate [lysosome] → eicosanoate [cytosol] | several | - | - | -
HMR_9773 | elaidate [lysosome] → elaidate [cytosol] | several | - | - | -
HMR_9774 | EPA [lysosome] → EPA [cytosol] | several | - | - | -
HMR_9775 | gamma-linolenate [lysosome] → gamma-linolenate [cytosol] | several | - | - | -
HMR_9776 | henicosanoic acid [lysosome] → henicosanoic acid [cytosol] | several | - | - | -
HMR_9777 | lauric acid [lysosome] → lauric acid [cytosol] | several | - | - | -
HMR_9778 | lignocerate [lysosome] → lignocerate [cytosol] | several | - | - | -
HMR_9779 | linoleate [lysosome] → linoleate [cytosol] | several | - | - | -
HMR_9780 | linolenate [lysosome] → linolenate [cytosol] | several | - | - | -
HMR_9781 | margaric acid [lysosome] → margaric acid [cytosol] | several | - | - | -
HMR_9782 | mead acid [lysosome] → mead acid [cytosol] | several | - | - | -
HMR_9783 | myristic acid [lysosome] → myristic acid [cytosol] | several | - | - | -
HMR_9784 | nervonic acid [lysosome] → nervonic acid [cytosol] | several | - | - | -
HMR_0339 | ATP [cytosol] + H2O [cytosol] + nervonic acid [cytosol] → ADP [cytosol] + H+ [cytosol] + nervonic acid [extracellular] + Pi [cytosol] | several | - | ABCA1 | -
HMR_0336 | nervonic acid [extracellular] → nervonic acid [cytosol] | several | - | FABP7 or LOC112931950 or FABP4 or FABP12 or FABP6 or ENSVVUG00000006261 or LOC112908943 or FABP2 or ENSVVUG00000008736 or SLC27A4 or FABP3 or SLC27A1 or CD36 or ENSVVUG00000026746 or ENSVVUG00000028270 or FABP1 or SLC27A6 or LOC112917532 | -
HMR_8947 | Na+ [extracellular] + nervonic acid [extracellular] → Na+ [cytosol] + nervonic acid [cytosol] | several | 6.2.1.- | SLC27A4 or SLC27A1 or ENSVVUG00000028270 or SLC27A6 | -
NRVNCABCt: Transport of 15-Tetracosenoate, Diffusion | ATP [cytosol] + H2O [cytosol] + nervonic acid [extracellular] → ADP [cytosol] + H+ [cytosol] + nervonic acid [cytosol] + Pi [cytosol] | several | - | SLC27A5 or SLC27A4 or SLC27A1 or SLC27A2 or ENSVVUG00000028270 or SLC27A6 | 16868315, 17901542, 17495600
HMR_9785 | nonadecylic acid [lysosome] → nonadecylic acid [cytosol] | several | - | - | -
HMR_0281: HMR 0281 | ATP [cytosol] + H2O [cytosol] + nonadecylic acid [cytosol] → ADP [cytosol] + H+ [cytosol] + nonadecylic acid [extracellular] + Pi [cytosol] | several | - | ABCA1 | -
HMR_0278: HMR 0278 | nonadecylic acid [extracellular] → nonadecylic acid [cytosol] | several | - | FABP7 or LOC112931950 or FABP4 or FABP12 or FABP6 or ENSVVUG00000006261 or LOC112908943 or FABP2 or ENSVVUG00000008736 or SLC27A4 or FABP3 or SLC27A1 or CD36 or ENSVVUG00000026746 or ENSVVUG00000028270 or FABP1 or SLC27A6 or LOC112917532 | -
HMR_9786 | oleate [lysosome] → oleate [cytosol] | several | - | - | -
HMR_0265 | ATP [cytosol] + H2O [cytosol] + oleate [cytosol] → ADP [cytosol] + H+ [cytosol] + oleate [extracellular] + Pi [cytosol] | several | - | ABCA1 | 16858612
HMR_0262 | oleate [extracellular] → oleate [cytosol] | several | - | FABP7 or LOC112931950 or FABP4 or FABP12 or FABP6 or ENSVVUG00000006261 or LOC112908943 or FABP2 or ENSVVUG00000008736 or SLC27A4 or FABP3 or SLC27A1 or CD36 or ENSVVUG00000026746 or ENSVVUG00000028270 or FABP1 or SLC27A6 or LOC112917532 | 12883891, 12856180, 11023036, 1554704, 18021224, 4553030, 793184, 8725559, 8781017, 12739169
HMR_8940 | Na+ [extracellular] + oleate [extracellular] → Na+ [cytosol] + oleate [cytosol] | several | 6.2.1.- | SLC27A4 or SLC27A1 or ENSVVUG00000028270 or SLC27A6 | -
OLEICFATPtc: Uptake of Octadecenoate | ATP [cytosol] + CoA [cytosol] + oleate [extracellular] → AMP [cytosol] + oleoyl-CoA [cytosol] + PPi [cytosol] | several | - | SLC27A4 | 10518211, 20086080, 12856180
ODECOAtx: Fatty Acid Intracellular Transport | oleoyl-CoA [cytosol] ⇌ oleoyl-CoA [peroxisome] | several | - | - | -
r1467: Postulated Transport Reaction | oleoyl-CoA [cytosol] ⇌ oleoyl-CoA [mitochondria] | several | 2.3.1.86 | - | -
HMR_9787 | omega-3-arachidonic acid [lysosome] → omega-3-arachidonic acid [cytosol] | several | - | - | -
HMR_0359: HMR 0359 | ATP [cytosol] + H2O [cytosol] + omega-3-arachidonic acid [cytosol] → ADP [cytosol] + H+ [cytosol] + omega-3-arachidonic acid [extracellular] + Pi [cytosol] | several | - | ABCA1 | -
HMR_0356 | omega-3-arachidonic acid [extracellular] → omega-3-arachidonic acid [cytosol] | several | - | FABP7 or LOC112931950 or FABP4 or FABP12 or FABP6 or ENSVVUG00000006261 or LOC112908943 or FABP2 or ENSVVUG00000008736 or SLC27A4 or FABP3 or SLC27A1 or CD36 or ENSVVUG00000026746 or ENSVVUG00000028270 or FABP1 or SLC27A6 or LOC112917532 | -
HMR_9788 | palmitate [lysosome] → palmitate [cytosol] | several | - | - | -
HMR_9789 | palmitolate [lysosome] → palmitolate [cytosol] | several | - | - | -
HMR_9790 | pentadecylic acid [lysosome] → pentadecylic acid [cytosol] | several | - | - | -
HMR_0215: HMR 0215 | ATP [cytosol] + H2O [cytosol] + pentadecylic acid [cytosol] → ADP [cytosol] + H+ [cytosol] + pentadecylic acid [extracellular] + Pi [cytosol] | several | - | ABCA1 | -
HMR_0212 | pentadecylic acid [extracellular] → pentadecylic acid [cytosol] | several | - | FABP7 or LOC112931950 or FABP4 or FABP12 or FABP6 or ENSVVUG00000006261 or LOC112908943 or FABP2 or ENSVVUG00000008736 or SLC27A4 or FABP3 or SLC27A1 or CD36 or ENSVVUG00000026746 or ENSVVUG00000028270 or FABP1 or SLC27A6 or LOC112917532 | -
HMR_9791 | physeteric acid [lysosome] → physeteric acid [cytosol] | several | - | - | -
HMR_0211: HMR 0211 | ATP [cytosol] + H2O [cytosol] + physeteric acid [cytosol] → ADP [cytosol] + H+ [cytosol] + physeteric acid [extracellular] + Pi [cytosol] | several | - | ABCA1 | -
HMR_0208: HMR 0208 | physeteric acid [extracellular] → physeteric acid [cytosol] | several | - | FABP7 or LOC112931950 or FABP4 or FABP12 or FABP6 or ENSVVUG00000006261 or LOC112908943 or FABP2 or ENSVVUG00000008736 or SLC27A4 or FABP3 or SLC27A1 or CD36 or ENSVVUG00000026746 or ENSVVUG00000028270 or FABP1 or SLC27A6 or LOC112917532 | -
HMR_9792 | stearate [lysosome] → stearate [cytosol] | several | - | - | -
HMR_0253: HMR 0253 | ATP [cytosol] + H2O [cytosol] + stearate [cytosol] → ADP [cytosol] + H+ [cytosol] + Pi [cytosol] + stearate [extracellular] | several | - | ABCA1 | 16858612
HMR_0248 | stearate [extracellular] → stearate [cytosol] | several | - | FABP7 or LOC112931950 or FABP4 or FABP12 or FABP6 or ENSVVUG00000006261 or LOC112908943 or FABP2 or ENSVVUG00000008736 or SLC27A4 or FABP3 or SLC27A1 or CD36 or ENSVVUG00000026746 or ENSVVUG00000028270 or FABP1 or SLC27A6 or LOC112917532 | 12883891, 12856180, 11023036, 1554704, 18021224, 4553030, 793184, 8725559, 8781017, 12739169
HMR_8941 | Na+ [extracellular] + stearate [extracellular] → Na+ [cytosol] + stearate [cytosol] | several | 6.2.1.- | SLC27A4 or SLC27A1 or ENSVVUG00000028270 or SLC27A6 | -
OCDCAFATPc: Uptake of Octadecanoate (N-C18:0) | ATP [cytosol] + CoA [cytosol] + stearate [extracellular] → AMP [cytosol] + PPi [cytosol] + stearoyl-CoA [cytosol] | several | 6.2.1.3 | - | 10518211, 20086080, 12856180
STCOAtx: Fatty Acid Intracellular Transport | stearoyl-CoA [cytosol] ⇌ stearoyl-CoA [peroxisome] | several | 2.4.99.7 | - | -
STCOATxc: Transport of Stearoyl Coenzyme A from Cytosol to Peroxisomes | ATP [cytosol] + H2O [cytosol] + stearoyl-CoA [cytosol] → ADP [cytosol] + H+ [cytosol] + Pi [cytosol] + stearoyl-CoA [peroxisome] | several | - | ENSVVUG00000029694 or ENSVVUG00000029695 | -
HMR_9793 | stearidonic acid [lysosome] → stearidonic acid [cytosol] | several | - | SLC27A5 | -
HMR_0355 | ATP [cytosol] + H2O [cytosol] + stearidonic acid [cytosol] → ADP [cytosol] + H+ [cytosol] + Pi [cytosol] + stearidonic acid [extracellular] | several | - | ABCA1 | -
HMR_0352 | stearidonic acid [extracellular] → stearidonic acid [cytosol] | several | - | FABP7 or LOC112931950 or FABP4 or FABP12 or FABP6 or ENSVVUG00000006261 or LOC112908943 or FABP2 or ENSVVUG00000008736 or SLC27A4 or FABP3 or SLC27A1 or CD36 or ENSVVUG00000026746 or ENSVVUG00000028270 or FABP1 or SLC27A6 or LOC112917532 | -
HMR_9794 | tricosanoic acid [lysosome] → tricosanoic acid [cytosol] | several | - | - | -
HMR_0329: HMR 0329 | ATP [cytosol] + H2O [cytosol] + tricosanoic acid [cytosol] → ADP [cytosol] + H+ [cytosol] + Pi [cytosol] + tricosanoic acid [extracellular] | several | - | ABCA1 | -
HMR_0326: HMR 0326 | tricosanoic acid [extracellular] → tricosanoic acid [cytosol] | several | - | FABP7 or LOC112931950 or FABP4 or FABP12 or FABP6 or ENSVVUG00000006261 or LOC112908943 or FABP2 or ENSVVUG00000008736 or SLC27A4 or FABP3 or SLC27A1 or CD36 or ENSVVUG00000026746 or ENSVVUG00000028270 or FABP1 or SLC27A6 or LOC112917532 | -
HMR_9795 | tridecylic acid [lysosome] → tridecylic acid [cytosol] | several | - | - | -
HMR_0194: HMR 0194 | ATP [cytosol] + H2O [cytosol] + tridecylic acid [cytosol] → ADP [cytosol] + H+ [cytosol] + Pi [cytosol] + tridecylic acid [extracellular] | several | - | ABCA1 | -
HMR_0191: HMR 0191 | tridecylic acid [extracellular] → tridecylic acid [cytosol] | several | - | FABP7 or LOC112931950 or FABP4 or FABP12 or FABP6 or ENSVVUG00000006261 or LOC112908943 or FABP2 or ENSVVUG00000008736 or SLC27A4 or FABP3 or SLC27A1 or CD36 or ENSVVUG00000026746 or ENSVVUG00000028270 or FABP1 or SLC27A6 or LOC112917532 | -
HMR_9796 | ximenic acid [lysosome] → ximenic acid [cytosol] | several | - | - | -
HMR_0347: HMR 0347 | ATP [cytosol] + H2O [cytosol] + ximenic acid [cytosol] → ADP [cytosol] + H+ [cytosol] + Pi [cytosol] + ximenic acid [extracellular] | several | - | ABCA1 | -
HMR_0344: HMR 0344 | ximenic acid [extracellular] → ximenic acid [cytosol] | several | - | FABP7 or LOC112931950 or FABP4 or FABP12 or FABP6 or ENSVVUG00000006261 or LOC112908943 or FABP2 or ENSVVUG00000008736 or SLC27A4 or FABP3 or SLC27A1 or CD36 or ENSVVUG00000026746 or ENSVVUG00000028270 or FABP1 or SLC27A6 or LOC112917532 | -
HMR_0652 | CDP-ethanolamine [cytosol] ⇌ CDP-ethanolamine [Golgi apparatus] | several | - | - | -
HMR_0717 | CMP [cytosol] ⇌ CMP [Golgi apparatus] | several | - | - | -
HMR_0731 | ceramide pool [cytosol] → ceramide pool [Golgi apparatus] | several | - | CERT1 | -
HMR_0732 | CoA [cytosol] ⇌ CoA [Golgi apparatus] | several | - | - | -
HMR_4892 | H2O [cytosol] ⇌ H2O [Golgi apparatus] | several | - | - | -
HMR_4902 | O2 [cytosol] ⇌ O2 [Golgi apparatus] | several | - | - | -
HMR_4955: HMR 4955 | disialyl-T antigen [Golgi apparatus] → disialyl-T antigen [cytosol] | several | - | - | -
HMR_7173: HMR 7173 | disialyl-T antigen [cytosol] ⇌ disialyl-T antigen [extracellular] | several | - | - | -
HMR_6578 | ATP [cytosol] ⇌ ATP [Golgi apparatus] | several | - | ENSVVUG00000007777 or COPG2 or COPA or COPG1 or ARCN1 or COPB1 or COPB2 | -
HMR_7201 | Xyl-L-Ser-[protein] [endoplasmic reticulum] → Xyl-L-Ser-[protein] [Golgi apparatus] | several | - | - | -
HMR_7431: HMR 7431 | [protein]-L-serine [cytosol] ⇌ [protein]-L-serine [Golgi apparatus] | several | - | - | -
HMR_7435 | UDP-N-acetylglucosamine [cytosol] → UDP-N-acetylglucosamine [Golgi apparatus] | several | - | - | -
HMR_7434 | UDP-N-acetylglucosamine [cytosol] + UMP [Golgi apparatus] ⇌ UDP-N-acetylglucosamine [Golgi apparatus] + UMP [cytosol] | several | - | SLC35D2 | -
HMR_7715: HMR 7715 | UMP [cytosol] ⇌ UMP [lysosome] | several | - | - | -
HMR_0917 | UMP [cytosol] → UMP [Golgi apparatus] | several | - | - | -
HMR_0918 | UDP-galactose [cytosol] + UMP [Golgi apparatus] ⇌ UDP-galactose [Golgi apparatus] + UMP [cytosol] | several | - | SLC35B4 or SLC35D2 | -
HMR_4125 | UDP-xylose [cytosol] + UMP [Golgi apparatus] ⇌ UDP-xylose [Golgi apparatus] + UMP [cytosol] | several | - | SLC35B4 | -
HMR_7204 | UDP-glucuronate [cytosol] + UMP [Golgi apparatus] ⇌ UDP-glucuronate [Golgi apparatus] + UMP [cytosol] | several | - | - | -
HMR_7433 | UDP-N-acetyl-D-galactosamine [cytosol] + UMP [Golgi apparatus] ⇌ UDP-N-acetyl-D-galactosamine [Golgi apparatus] + UMP [cytosol] | several | - | SLC35A2 | -
HMR_8857 | UDP-glucose [cytosol] + UMP [Golgi apparatus] ⇌ UDP-glucose [Golgi apparatus] + UMP [cytosol] | several | - | SLC35B4 or SLC35D2 | -
HMR_4126 | UDP-xylose [endoplasmic reticulum] + UMP [cytosol] → UDP-xylose [cytosol] + UMP [endoplasmic reticulum] | several | - | - | 9759482
HMR_4879 | UDP-glucose [cytosol] + UMP [endoplasmic reticulum] ⇌ UDP-glucose [endoplasmic reticulum] + UMP [cytosol] | several | - | - | 9759482
HMR_4878 | UDP-glucose [cytosol] ⇌ UDP-glucose [endoplasmic reticulum] | several | - | - | 7050120
HMR_4880 | UDP-glucuronate [cytosol] + UMP [endoplasmic reticulum] ⇌ UDP-glucuronate [endoplasmic reticulum] + UMP [cytosol] | several | - | SLC35D1 | 9759482
HMR_4123 | UDP-glucuronate [cytosol] ⇌ UDP-glucuronate [endoplasmic reticulum] | several | - | - | 16611737, 18307097
HMR_8369 | UDP-N-acetyl-D-galactosamine [cytosol] + UMP [endoplasmic reticulum] ⇌ UDP-N-acetyl-D-galactosamine [endoplasmic reticulum] + UMP [cytosol] | several | - | SLC35D1 | -
HMR_8859 | UMP [cytosol] ⇌ UMP [endoplasmic reticulum] | several | - | - | -
HMR_4881 | UDP-N-acetylglucosamine [cytosol] + UMP [endoplasmic reticulum] → UDP-N-acetylglucosamine [endoplasmic reticulum] + UMP [cytosol] | several | - | SLC35D2 | 12759756, 17466261, 9759482
HMR_6385: HMR 6385 | UDP-galactose [cytosol] + UMP [endoplasmic reticulum] → UDP-galactose [endoplasmic reticulum] + UMP [cytosol] | several | - | SLC35A2 | 12759756
HMR_7437: HMR 7437 | sialyl-Tn antigen [Golgi apparatus] → sialyl-Tn antigen [cytosol] | several | - | - | -
HMR_7184: HMR 7184 | sialyl-Tn antigen [cytosol] ⇌ sialyl-Tn antigen [extracellular] | several | - | - | -
HMR_7693 | CMP [Golgi apparatus] + CMP-N-acetylneuraminate [cytosol] ⇌ CMP [cytosol] + CMP-N-acetylneuraminate [Golgi apparatus] | several | - | SLC35A1 | -
HMR_7694 | H+ [cytosol] + K+ [Golgi apparatus] ⇌ H+ [Golgi apparatus] + K+ [cytosol] | several | - | SLC9A7 or ENSVVUG00000022396 | -
HMR_7695 | H+ [cytosol] + Na+ [Golgi apparatus] ⇌ H+ [Golgi apparatus] + Na+ [cytosol] | several | - | SLC9A7 or ENSVVUG00000022396 | -
HMR_7740 | PAPS [cytosol] ⇌ PAPS [Golgi apparatus] | several | - | SLC35B2 | -
HMR_7743 | GDP [cytosol] + H+ [cytosol] ⇌ GDP [Golgi apparatus] + H+ [Golgi apparatus] | several | - | XPO7 or KPNA6 or XPO6 | -
HMR_7793 | H+ [cytosol] ⇌ H+ [Golgi apparatus] | several | - | - | -
HMR_8084: HMR 8084 | cGMP [cytosol] ⇌ cGMP [Golgi apparatus] | several | - | - | -
HMR_8086: HMR 8086 | cAMP [cytosol] ⇌ cAMP [Golgi apparatus] | several | - | - | -
HMR_8153 | gal-glcnac-gal-globoside [cytosol] ⇌ gal-glcnac-gal-globoside [Golgi apparatus] | several | - | - | -
HMR_8157 | sialyl(1,3)-sialyl(2,6)-galactosylgloboside [cytosol] ⇌ sialyl(1,3)-sialyl(2,6)-galactosylgloboside [Golgi apparatus] | several | - | - | -
HMR_8160 | sialyl(2,3)-sialyl(2,6)-galactosylgloboside [cytosol] ⇌ sialyl(2,3)-sialyl(2,6)-galactosylgloboside [Golgi apparatus] | several | - | - | -
HMR_8163 | disialylgalactosylgloboside [cytosol] ⇌ disialylgalactosylgloboside [Golgi apparatus] | several | - | - | -
HMR_8195 | beta-GalNAc-globoside [cytosol] ⇌ beta-GalNAc-globoside [Golgi apparatus] | several | - | - | -
HMR_8199 | alpha-GalNAc-globoside [cytosol] ⇌ alpha-GalNAc-globoside [Golgi apparatus] | several | - | - | -
HMR_8205 | D-galactosyl-N-acylsphingosine [cytosol] ⇌ D-galactosyl-N-acylsphingosine [Golgi apparatus] | several | - | - | -
HMR_8207 | sulfatide galactocerebroside [cytosol] ⇌ sulfatide galactocerebroside [Golgi apparatus] | several | - | - | -
HMR_8213 | digalactosylceramidesulfate [cytosol] ⇌ digalactosylceramidesulfate [Golgi apparatus] | several | - | - | -
HMR_8215 | digalactosylceramide [cytosol] ⇌ digalactosylceramide [Golgi apparatus] | several | - | - | -
HMR_8222 | fucosyl-galactosylgloboside [cytosol] ⇌ fucosyl-galactosylgloboside [Golgi apparatus] | several | - | - | -
HMR_8230 | 9-O-acetylated-GD3 [cytosol] ⇌ 9-O-acetylated-GD3 [Golgi apparatus] | several | - | - | -
HMR_8232 | 9-O-acetylated-GT3 [cytosol] ⇌ 9-O-acetylated-GT3 [Golgi apparatus] | several | - | - | -
HMR_8241 | SM pool [cytosol] ⇌ SM pool [Golgi apparatus] | several | - | - | -
SPHMYLNte: Vesicle Transport of Sphingomyelin from Golgi to Extracellular | SM pool [Golgi apparatus] → SM pool [extracellular] | several | - | - | -
SPHMYLNtl2: Endocytosis of Sphingomyelin | ATP [lysosome] + H2O [lysosome] + SM pool [extracellular] → ADP [lysosome] + H+ [lysosome] + Pi [lysosome] + SM pool [lysosome] | several | - | - | -
HMR_8252 | galgalgalthcrm heparan sulfate [cytosol] ⇌ galgalgalthcrm heparan sulfate [Golgi apparatus] | several | - | - | -
HMR_8265 | fucacgalfucgalacglcgalgluside heparan sulfate [cytosol] ⇌ fucacgalfucgalacglcgalgluside heparan sulfate [Golgi apparatus] | several | - | - | -
HMR_8269 | fucgalfucgalacglcgalgluside heparan sulfate [cytosol] ⇌ fucgalfucgalacglcgalgluside heparan sulfate [Golgi apparatus] | several | - | - | -
HMR_8272 | glycolipid [cytosol] ⇌ glycolipid [Golgi apparatus] | several | - | - | -
HMR_8282 | galfuc12gal14acglcgalgluside heparan sulfate [cytosol] ⇌ galfuc12gal14acglcgalgluside heparan sulfate [Golgi apparatus] | several | - | - | -
HMR_8289 | type III A glycolipid [cytosol] ⇌ type III A glycolipid [Golgi apparatus] | several | - | - | -
HMR_8296 | type IIIAb [cytosol] ⇌ type IIIAb [Golgi apparatus] | several | - | - | -
HMR_8299 | galfucgalacglcgal14acglcgalgluside heparan sulfate [cytosol] ⇌ galfucgalacglcgal14acglcgalgluside heparan sulfate [Golgi apparatus] | several | - | - | -
GALFUCGALACGLCGAL14ACGLCGALGLUSIDEtg: Blood Group Intracellular Transport | galfucgalacglcgal14acglcgalgluside heparan sulfate [Golgi apparatus] ⇌ G00083 [cytosol] | several | 3.2.1.23 | - | -
HMR_9646 | G00083 [cytosol] ⇌ G00083 [extracellular] | several | - | - | -
HMR_8303 | galgalfucfucgalacglcgalacglcgal14acglcgalgluside heparan sulfate [cytosol] ⇌ galgalfucfucgalacglcgalacglcgal14acglcgalgluside heparan sulfate [Golgi apparatus] | several | - | - | -
HMR_8310 | fucfucfucgalacglc13galacglcgal14acglcgalgluside heparan sulfate [cytosol] ⇌ fucfucfucgalacglc13galacglcgal14acglcgalgluside heparan sulfate [Golgi apparatus] | several | - | - | -
HMR_8312 | fucfuc132galacglcgal14acglcgalgluside heparan sulfate [cytosol] ⇌ fucfuc132galacglcgal14acglcgalgluside heparan sulfate [Golgi apparatus] | several | - | - | -
HMR_8314 | fucfucfucgalacglcgal14acglcgalgluside heparan sulfate [cytosol] ⇌ fucfucfucgalacglcgal14acglcgalgluside heparan sulfate [Golgi apparatus] | several | - | - | -
HMR_8320 | IV3Neu5Ac,III4Fuc-Lc4Cer [cytosol] ⇌ IV3Neu5Ac,III4Fuc-Lc4Cer [Golgi apparatus] | several | - | - | -
HMR_8323 | lacto-N-fucopentaosyl-III-ceramide [cytosol] ⇌ lacto-N-fucopentaosyl-III-ceramide [Golgi apparatus] | several | - | - | -
HMR_8328 | 3,8-LD1 [cytosol] ⇌ 3,8-LD1 [Golgi apparatus] | several | - | - | -
HMR_8335 | III3Fuc-nLc6Cer [cytosol] ⇌ III3Fuc-nLc6Cer [Golgi apparatus] | several | - | - | -
HMR_8338 | VI3NeuAc-nLc6Cer [cytosol] ⇌ VI3NeuAc-nLc6Cer [Golgi apparatus] | several | - | - | -
HMR_8673 | CO2 [cytosol] ⇌ CO2 [Golgi apparatus] | several | - | - | -
HMR_8793 | PAP [Golgi apparatus] → PAP [cytosol] | several | - | - | -
HMR_8834 | Pi [Golgi apparatus] → Pi [cytosol] | several | - | - | -
HMR_8856 | UDP-galactose [cytosol] → UDP-galactose [Golgi apparatus] | several | - | - | -
HMR_8874 | IV3NeuAc,III3Fuc-nLc4Cer [cytosol] ⇌ IV3NeuAc,III3Fuc-nLc4Cer [Golgi apparatus] | several | - | - | -
HMR_8880 | GD1beta [cytosol] ⇌ GD1beta [Golgi apparatus] | several | - | - | -
HMR_8882 | GD1c [cytosol] ⇌ GD1c [Golgi apparatus] | several | - | - | -
HMR_8895 | GP1calpha [cytosol] ⇌ GP1calpha [Golgi apparatus] | several | - | - | -
HMR_8897 | GP1c [cytosol] ⇌ GP1c [Golgi apparatus] | several | - | - | -
HMR_8900 | GQ1balpha [cytosol] ⇌ GQ1balpha [Golgi apparatus] | several | - | - | -
HMR_8902 | GQ1b [cytosol] ⇌ GQ1b [Golgi apparatus] | several | - | - | -
HMR_8904 | GT1a [cytosol] ⇌ GT1a [Golgi apparatus] | several | - | - | -
HMR_8920 | mannose [Golgi apparatus] → mannose [cytosol] | several | - | - | -
HMR_9664 | 1,2-diacylglycerol-LD-TAG pool [Golgi apparatus] → 1,2-diacylglycerol-LD-TAG pool [cytosol] | several | - | - | -
HMR_9665: HMR 9665 | AMP [Golgi apparatus] ⇌ AMP [cytosol] | several | - | - | -
HMR_9666 | phosphatidate-LD-PC pool [Golgi apparatus] → phosphatidate-LD-PC pool [cytosol] | several | - | - | -
HMR_10052: phosphatidate-LD-PC pool transport(Cytosol to Mitochondria) | phosphatidate-LD-PC pool [cytosol] ⇌ phosphatidate-LD-PC pool [mitochondria] | several | - | - | -
HMR_9667: HMR 9667 | n5m2masn [Golgi apparatus] ⇌ n5m2masn [cytosol] | several | - | - | -
HMR_9648: HMR 9648 | n5m2masn [cytosol] ⇌ n5m2masn [extracellular] | several | - | - | -
HMR_9668 | glcnac-alpha-1,4-core 2 [Golgi apparatus] ⇌ glcnac-alpha-1,4-core 2 [cytosol] | several | - | - | -
HMR_9655 | glcnac-alpha-1,4-core 2 [cytosol] ⇌ glcnac-alpha-1,4-core 2 [extracellular] | several | - | - | -
HMR_9669: HMR 9669 | core 5 [Golgi apparatus] ⇌ core 5 [cytosol] | several | - | - | -
HMR_9660: HMR 9660 | core 5 [cytosol] ⇌ core 5 [extracellular] | several | - | - | -
HMR_9670: HMR 9670 | core 7 [Golgi apparatus] ⇌ core 7 [cytosol] | several | - | - | -
HMR_9661: HMR 9661 | core 7 [cytosol] ⇌ core 7 [extracellular] | several | - | - | -
HMR_9671: HMR 9671 | core 8 [Golgi apparatus] ⇌ core 8 [cytosol] | several | - | - | -
HMR_9662: HMR 9662 | core 8 [cytosol] ⇌ core 8 [extracellular] | several | - | - | -
HMR_7182: HMR 7182 | G00032 [Golgi apparatus] → G00032 [extracellular] | several | - | - | -
HMR_7330: HMR 7330 | G00022 [Golgi apparatus] → G00022 [extracellular] | several | - | - | -
HMR_4313 | D-glucitol [cytosol] ⇌ D-glucitol [Golgi apparatus] | several | - | ENSVVUG00000007777 or COPG2 or COPA or COPG1 or ARCN1 or COPB1 or COPB2 | -
HMR_7307 | (alpha-D-mannosyl)8-beta-D-mannosyl-diacetylchitobiosyl-L-asparagine (protein) [endoplasmic reticulum] → (alpha-D-mannosyl)8-beta-D-mannosyl-diacetylchitobiosyl-L-asparagine (protein) [Golgi apparatus] | several | - | - | -